Peptidoglycan recycling in Rhodothermus marinus DSM 4252

Class: Cell wall biogenesis. Proteins placed by automatic annotation (unreviewed entries).

Member: anhydro-N-acetylmuramic acid kinase (EC 2.7.1.170). Genes: anmK (Rmar_2058, D0MD27)
  1,6-anhydro-N-acetyl-beta-muramate + ATP + H2O = N-acetyl-D-muramate 6-phosphate + ADP + H(+) [RHEA:24952]
